Purine and Pyrimidine Biosynthesis in Fibrisoma limi BUZ 3
Subsystem of EMBL GEMs Fibrisoma limi BUZ 3, a genome-scale metabolic model of Fibrisoma limi BUZ 3. It holds 23 reactions and 22 genes.
The model file names no subsystems; reactions are grouped by the subsystem or pathway that their identifiers have in BiGG, VMH, KEGG or MetaCyc, so a group may be only a fragment of its pathway.

1. Adenylosuccinate synthase (ADSS), EC 6.3.4.4
   L-Aspartate + GTP + IMP -> N6-(1,2-Dicarboxyethyl)-AMP + GDP + 2 H+ + Phosphate  (cytosol)
   Genes: WP_009283970.1

2. Adenylsuccinate lyase (ADSL1r), EC 4.3.2.2
   N6-(1,2-Dicarboxyethyl)-AMP <-> AMP + Fumarate  (cytosol)
   Genes: WP_009285350.1

3. Adenylosuccinate lyase (ADSL2r), EC 4.3.2.2
   (S)-2-[5-Amino-1-(5-phospho-D-ribosyl)imidazole-4-carboxamido]succinate <-> 5-Amino-1-(5-Phospho-D-ribosyl)imidazole-4-carboxamide + Fumarate  (cytosol)
   Genes: WP_009285350.1

4. Phosphoribosylaminoimidazolecarboxamide formyltransferase (AICART), EC 2.1.2.3
   10-Formyltetrahydrofolate + 5-Amino-1-(5-Phospho-D-ribosyl)imidazole-4-carboxamide <-> 5-Formamido-1-(5-phospho-D-ribosyl)imidazole-4-carboxamide + 5,6,7,8-Tetrahydrofolate  (cytosol)
   Genes: WP_009285011.1

5. IMP cyclohydrolase (IMPC), EC 3.5.4.10
   H2O + IMP <-> 5-Formamido-1-(5-phospho-D-ribosyl)imidazole-4-carboxamide  (cytosol)
   Genes: WP_009285011.1

6. Phosphoribosylglycinamide formyltransferase (GARFT), EC 2.1.2.2
   10-Formyltetrahydrofolate + N1-(5-Phospho-D-ribosyl)glycinamide <-> N2-Formyl-N1-(5-phospho-D-ribosyl)glycinamide + H+ + 5,6,7,8-Tetrahydrofolate  (cytosol)
   Genes: WP_009285705.1

7. Phosphoribosylformylglycinamidine synthase (PRFGS), EC 6.3.5.3
   ATP + N2-Formyl-N1-(5-phospho-D-ribosyl)glycinamide + L-Glutamine + H2O -> ADP + 2-(Formamido)-N1-(5-phospho-D-ribosyl)acetamidine + L-Glutamate + H+ + Phosphate  (cytosol)
   Genes: WP_009284490.1 or WP_040005738.1

8. Phosphoribosylaminoimidazole synthase (PRAIS), EC 6.3.3.1
   ATP + 2-(Formamido)-N1-(5-phospho-D-ribosyl)acetamidine -> ADP + 5-amino-1-(5-phospho-D-ribosyl)imidazole + 2 H+ + Phosphate  (cytosol)
   Genes: WP_040006848.1

9. Aspartate carbamoyltransferase (ASPCT), EC 2.1.3.2
   L-Aspartate + Carbamoyl phosphate -> N-Carbamoyl-L-aspartate + H+ + Phosphate  (cytosol)
   Genes: WP_009282481.1

10. Dihydroorotase (DHORTS), EC 3.5.2.3
   (S)-Dihydroorotate + H2O <-> N-Carbamoyl-L-aspartate + H+  (cytosol)
   Genes: WP_009281187.1 or WP_009284947.1 or WP_009285837.1

11. CTP synthase (glutamine) (CTPS2), EC 6.3.4.2
   ATP + L-Glutamine + H2O + UTP -> ADP + CTP + L-Glutamate + 2 H+ + Phosphate  (cytosol)
   Genes: WP_009282496.1

12. Dihydoorotic acid dehydrogenase (quinone8) (DHORD2)
   (S)-Dihydroorotate + Ubiquinone-8 -> Orotate + Ubiquinol-8  (cytosol)
   Genes: WP_009284671.1

13. Orotate phosphoribosyltransferase (ORPT), EC 2.4.2.10
   Orotidine 5'-phosphate + Diphosphate <-> Orotate + 5-Phospho-alpha-D-ribose 1-diphosphate  (cytosol)
   Genes: WP_040006657.1

14. Glutamine phosphoribosyldiphosphate amidotransferase (GLUPRT), EC 2.4.2.14
   L-Glutamine + H2O + 5-Phospho-alpha-D-ribose 1-diphosphate -> L-Glutamate + Diphosphate + 5-Phospho-beta-D-ribosylamine  (cytosol)
   Genes: WP_009284306.1

15. Phosphoribosylglycinamide synthase (PRAGSr), EC 6.3.4.13
   ATP + Glycine + 5-Phospho-beta-D-ribosylamine <-> ADP + N1-(5-Phospho-D-ribosyl)glycinamide + H+ + Phosphate  (cytosol)
   Genes: WP_009285360.1

16. Dihydroorotic acid (menaquinone-8) (DHORD5)
   (S)-Dihydroorotate + Menaquinone 8 -> Menaquinol 8 + Orotate  (cytosol)
   Genes: WP_009284671.1

17. Dihydoorotic acid dehydrogenase  irreversible (DHORDi), EC 1.3.99.11
   (S)-Dihydroorotate + O2 -> Hydrogen peroxide + Orotate  (cytosol)
   Genes: WP_009284671.1

18. IMP dehydrogenase (IMPD), EC 1.1.1.205
   H2O + IMP + NAD+ -> H+ + NADH + Xanthosine 5'-phosphate  (cytosol)
   Genes: WP_009280420.1 or WP_009283783.1

19. GMP synthase (GMPS), EC 6.3.5.2
   ATP + Ammonium + Xanthosine 5'-phosphate -> AMP + GMP + 2 H+ + Diphosphate  (cytosol)
   Genes: WP_009283318.1

20. Guanylate kinase  GMPdATP (GK2), EC 2.7.4.8
   DATP + GMP <-> DADP + GDP  (cytosol)
   Genes: WP_009285091.1

21. GMP synthase (GMPS2), EC 6.3.5.2
   ATP + L-Glutamine + H2O + Xanthosine 5'-phosphate -> AMP + L-Glutamate + GMP + 2 H+ + Diphosphate  (cytosol)
   Genes: WP_009283318.1

22. Orotidine-5'-phosphate decarboxylase (OMPDC), EC 4.1.1.23
   H+ + Orotidine 5'-phosphate -> CO2 + UMP  (cytosol)
   Genes: WP_009284248.1

23. Phosphoribosylaminoimidazolesuccinocarboxamide synthase (PRASCSi), EC 6.3.2.6
   5-amino-1-(5-phospho-D-ribosyl)imidazole-4-carboxylate + L-Aspartate + ATP -> (S)-2-[5-Amino-1-(5-phospho-D-ribosyl)imidazole-4-carboxamido]succinate + ADP + H+ + Phosphate  (cytosol)
   Genes: WP_009282666.1